Organism: Populus trichocarpa
Source: MapMan bin assignment (PLAZA 5.0)

Polypeptide (22):
- LOC18098674 (protein RALF-like 33)
- LOC18104873 (protein RALF-like 34)
- LOC18107100 (protein RALF-like 31)
- LOC18111031 (protein RALF-like 33)
- LOC7458726 (exocyst complex component EXO70A1)
- LOC7462607 (protein RALF-like 34)
- LOC7469905 (probable LRR receptor-like serine/threonine-protein kinase At1g53440)
- LOC7476386 (protein RALF-like 34)
- LOC7481736 (rapid alkalinization factor)
- LOC7491312 (protein RALF-like 1)
- LOC7495836 (protein RALF-like 24)
- Potri.001G321300
- Potri.001G321500
- Potri.004G044900
- Potri.004G045000
- Potri.017G059800
- Potri.017G059900
- Potri.017G140066
- Potri.018G007500
- Potri.018G007600
- Potri.018G007701
- Potri.019G102400

Receptor (29):
- LOC7460850 (receptor-like protein kinase THESEUS 1)
- LOC18102601 (receptor-like protein kinase FERONIA)
- LOC7476408 (probable receptor-like protein kinase At2g23200)
- LOC7484636 (receptor-like protein kinase FERONIA)
- LOC7485732 (receptor-like protein kinase HERK 1)
- LOC18105785 (probable receptor-like protein kinase At5g61350)
- LOC7489281 (receptor-like protein kinase HERK 1)
- LOC18110498 (probable receptor-like protein kinase At5g24010)
- LOC7493593 (probable receptor-like protein kinase At5g24010)
- Potri.017G097001
- LOC7471695 (probable receptor-like protein kinase At1g30570)
- LOC18110040 (receptor-like protein kinase FERONIA)
- LOC7489609 (probable receptor-like protein kinase At5g59700)
- Potri.017G095632
- Potri.005G144200
- LOC18095638 (receptor-like protein kinase THESEUS 1)
- LOC18107319 (putative receptor-like protein kinase At5g39000)
- LOC18103528 (probable receptor-like protein kinase At1g30570)
- LOC127904487 (receptor-like protein kinase FERONIA)
- LOC7485905 (receptor-like protein kinase ANXUR1)
- LOC18099563 (probable receptor-like protein kinase At5g24010)
- LOC127903889 (probable receptor-like protein kinase At4g39110)
- LOC7464009 (probable receptor-like protein kinase At4g39110)
- LOC18098986 (receptor-like protein kinase ANXUR1)
- LOC7472486 (receptor-like protein kinase FERONIA)
- LOC18107329 (receptor-like protein kinase FERONIA)
- LOC7474613 (receptor-like protein kinase ANXUR1)
- LOC7468103 (receptor-like protein kinase ANXUR1)
- LOC18107324 (putative receptor-like protein kinase At5g39000)

Receptor CrRLK1L chaperone (4):
- LOC112325294 (GPI-anchored protein LLG2)
- LOC112329149 (GPI-anchored protein LLG1)
- LOC18104640 (GPI-anchored protein LLG1)
- LOC7457669 (GPI-anchored protein LLG1)

MapMan bin: Phytohormone action > signalling peptides > CRP (cysteine-rich-peptide) category > RALF/RALFL-peptide activity
Identifier: 11.10.2.4
Parent bin: Phytohormone action > signalling peptides > CRP (cysteine-rich-peptide) category
Child terms with annotated genes: Phytohormone action > signalling peptides > CRP (cysteine-rich-peptide) category > RALF/RALFL-peptide activity > RALF/RALFL-precursor polypeptide (22); Phytohormone action > signalling peptides > CRP (cysteine-rich-peptide) category > RALF/RALFL-peptide activity > RALF-peptide receptor (CrRLK1L) (29); Phytohormone action > signalling peptides > CRP (cysteine-rich-peptide) category > RALF/RALFL-peptide activity > receptor CrRLK1L chaperone (LLG) (4)
